# Novobiocin biosynthesis - Cytobacillus pseudoceanisediminis
KEGG pathway cpss00401
Organism: Cytobacillus pseudoceanisediminis (Prokaryotes > Bacteria > Bacilli > Cytobacillus)
Projected from a reference pathway through KEGG orthologs, so not all of it need apply to this organism.
Only part of this genome's gene assignments is listed here.
Class: Metabolism > Biosynthesis of other secondary metabolites

## Reactions
- L-Tyrosine <=> 3-(4-Hydroxyphenyl)pyruvate. L-Tyrosine + 2-Oxoglutarate <=> 3-(4-Hydroxyphenyl)pyruvate + L-Glutamate (R00734, EC 2.6.1.9). Catalysed by histidinol-phosphate aminotransferase: hisC (M5V91_01510), hisC (M5V91_09295).
